Mycobactin biosynthesis in Mycobacterium angelicum

Class: Siderophore biosynthesis. Proteins placed by automatic annotation (unreviewed entries).

Other members. Genes: BST12_28405 (A0A1W9Z792), BST12_28315 (A0A1W9Z7X3), BST12_28070 (A0A1W9Z807), BST12_26805 (A0A1W9ZA18), BST12_26510 (A0A1W9ZAI5), BST12_26780 (A0A1W9ZAK3), BST12_26505 (A0A1W9ZAZ3), BST12_25845 (A0A1W9ZBX9), BST12_25690 (A0A1W9ZCM0), BST12_24495 (A0A1W9ZDX8), BST12_24500 (A0A1W9ZEA7), BST12_17660 (A0A1W9ZNB5), BST12_17670 (A0A1W9ZNF6), BST12_17870 (A0A1W9ZNR7), BST12_17715 (A0A1W9ZNY0), BST12_17665 (A0A1W9ZP00), BST12_06805 (A0A1X0A171), BST12_06820 (A0A1X0A1F9), BST12_05320 (A0A1X0A296), BST12_06010 (A0A1X0A2P3), BST12_06040 (A0A1X0A3P0), BST12_01025 (A0A1X0A8T9), BST12_01275 (A0A1X0A908)
